Mismatch repair - Peredibacter starrii
KEGG pathway psti03430
Organism: Peredibacter starrii (Prokaryotes > Bacteria > Bdellovibrionota > Peredibacter)
The steps and any description are KEGG's general ones. This genome's genes are matched to them by orthology.
Class: Genetic Information Processing > Replication and repair

Genes:
- mutS (SOO65_18235): DNA mismatch repair protein MutS [K03555]
- SOO65_02020: Smr/MutS family protein [K07456]
- mutL (SOO65_17410): DNA mismatch repair endonuclease MutL [K03572]
- SOO65_02480: 3'-5' exonuclease [K03657; EC 5.6.2.4]
- xseA (SOO65_17275): exodeoxyribonuclease VII large subunit [K03601; EC 3.1.11.6]
- SOO65_00830: exodeoxyribonuclease VII small subunit [K03602; EC 3.1.11.6]
- recJ (SOO65_15950): single-stranded-DNA-specific exonuclease RecJ [K07462; EC 3.1.-.-]
- SOO65_07015: single-stranded DNA-binding protein [K03111]
- SOO65_19530: single-stranded DNA-binding protein [K03111]
- dnaE (SOO65_17960): DNA polymerase III subunit alpha [K02337; EC 2.7.7.7]
- dnaN (SOO65_01425): DNA polymerase III subunit beta [K02338; EC 2.7.7.7]
- dnaX (SOO65_01755): DNA polymerase III subunit gamma/tau [K02343; EC 2.7.7.7]
- SOO65_13245: hypothetical protein [K02341; EC 2.7.7.7]
- SOO65_10055: 3'-5' exonuclease [K02342; EC 2.7.7.7]
- SOO65_15365: 3'-5' exonuclease [K02342; EC 2.7.7.7]
- ligA (SOO65_01300): NAD-dependent DNA ligase LigA [K01972; EC 6.5.1.2]
